# Pentose phosphate pathway - Oculina patagonica
KEGG pathway opg00030
Organism: Oculina patagonica
The steps and any description are KEGG's general ones. This genome's genes are matched to them by orthology.
Only part of this genome's gene assignments is listed here.
Class: Metabolism > Carbohydrate metabolism

Pentose phosphate pathway, oxidative phase, glucose-6P => ribulose-5P (module M00006, partly present):
1) beta-D-Glucose 6-phosphate => D-Glucono-1,5-lactone 6-phosphate. Reaction R02736 or R10907.
2) D-Glucono-1,5-lactone 6-phosphate => 6-Phospho-D-gluconate. Reaction R02035.
3) 6-Phospho-D-gluconate => D-Ribulose 5-phosphate. 6-Phospho-D-gluconate + NADP+ <=> D-Ribulose 5-phosphate + CO2 + NADPH + H+ (R01528, EC 1.1.1.44). Catalysed by 6-phosphogluconate dehydrogenase: LOC144656183 (144656183). Alternatively: 6-Phospho-D-gluconate + NAD+ <=> D-Ribulose 5-phosphate + CO2 + NADH + H+ (R10221, EC 1.1.1.343). Catalysed by 6-phosphogluconate dehydrogenase: LOC144656183.

Further reactions:
- D-Fructose 1,6-bisphosphate <=> D-Glyceraldehyde 3-phosphate. D-Fructose 1,6-bisphosphate <=> Glycerone phosphate + D-Glyceraldehyde 3-phosphate (R01068, EC 4.1.2.13). Catalysed by fructose-bisphosphate aldolase, class I: LOC144645765 (144645765), LOC144647316 (144647316).
- D-Gluconic acid => 6-Phospho-D-gluconate. ATP + D-Gluconic acid <=> ADP + 6-Phospho-D-gluconate (R01737, EC 2.7.1.12). Catalysed by gluconokinase: LOC144641588 (144641588).
- alpha-D-Ribose 1-phosphate <=> D-Ribose 5-phosphate (R01057, EC 5.4.2.2). Catalysed by phosphoglucomutase: LOC144637807 (144637807).
